A KEGG organism pathway
Organism: Brucella vulpis (Prokaryotes > Bacteria > Alphaproteobacteria > Brucella)
The steps and any description are KEGG's general ones. This genome's genes are matched to them by orthology.

[Reaction sequence 1]
Step 1: beta-D-Glucose 6-phosphate => D-Glucono-1,5-lactone 6-phosphate. beta-D-Glucose 6-phosphate + NADP+ <=> D-Glucono-1,5-lactone 6-phosphate + NADPH + H+ (R02736, EC 1.1.1.363, 1.1.1.49). Catalysed by glucose-6-phosphate 1-dehydrogenase: zwf (BF3285c2_0312). Alternatively: beta-D-Glucose 6-phosphate + NAD+ <=> D-Glucono-1,5-lactone 6-phosphate + NADH + H+ (R10907, EC 1.1.1.363). Catalysed by glucose-6-phosphate 1-dehydrogenase: zwf.
Step 2: D-Glucono-1,5-lactone 6-phosphate => 6-Phospho-D-gluconate. D-Glucono-1,5-lactone 6-phosphate + H2O <=> 6-Phospho-D-gluconate (R02035, EC 3.1.1.31). Catalysed by 6-phosphogluconolactonase: pgl (BF3285c2_0313).
Step 3: 6-Phospho-D-gluconate => D-Ribulose 5-phosphate. 6-Phospho-D-gluconate + NADP+ <=> D-Ribulose 5-phosphate + CO2 + NADPH + H+ (R01528, EC 1.1.1.44). Catalysed by 6-phosphogluconate dehydrogenase: gnd (BF3285c2_0690). Alternatively: 6-Phospho-D-gluconate + NAD+ <=> D-Ribulose 5-phosphate + CO2 + NADH + H+ (R10221, EC 1.1.1.343). Catalysed by 6-phosphogluconate dehydrogenase: gnd.
Step 4: D-Ribulose 5-phosphate <=> D-Xylulose 5-phosphate (R01529, EC 5.1.3.1). Catalysed by ribulose-phosphate 3-epimerase: rpe (BF3285c1_1633).
Step 5: From the product of step 3: D-Ribulose 5-phosphate <=> D-Ribose 5-phosphate. D-Ribose 5-phosphate <=> D-Ribulose 5-phosphate (R01056, EC 5.3.1.6). Catalysed by ribose 5-phosphate isomerase A: rpiA (BF3285c1_1820).
Step 6: D-Ribose 5-phosphate + D-Xylulose 5-phosphate <=> Sedoheptulose 7-phosphate + D-Glyceraldehyde 3-phosphate. Sedoheptulose 7-phosphate + D-Glyceraldehyde 3-phosphate <=> D-Ribose 5-phosphate + D-Xylulose 5-phosphate (R01641, EC 2.2.1.1). Catalysed by transketolase: tkt (BF3285c1_1135).
Step 7: Sedoheptulose 7-phosphate + D-Glyceraldehyde 3-phosphate <=> D-Erythrose 4-phosphate + D-Fructose 6-phosphate (R08575, EC 2.2.1.2). Catalysed by transaldolase: BF3285c1_1065.
Step 8: D-Erythrose 4-phosphate + D-Xylulose 5-phosphate <=> D-Fructose 6-phosphate + D-Glyceraldehyde 3-phosphate. D-Fructose 6-phosphate + D-Glyceraldehyde 3-phosphate <=> D-Erythrose 4-phosphate + D-Xylulose 5-phosphate (R01067, EC 2.2.1.1). Catalysed by transketolase: tkt.
Step 9: D-Fructose 6-phosphate <=> alpha-D-Glucose 6-phosphate. alpha-D-Glucose 6-phosphate <=> D-Fructose 6-phosphate (R13199, EC 5.3.1.9). Catalysed by glucose-6-phosphate isomerase: pgi (BF3285c1_0400).
Step 10: alpha-D-Glucose 6-phosphate <=> beta-D-Glucose 6-phosphate (R02739, EC 5.3.1.9). Catalysed by glucose-6-phosphate isomerase: pgi.

[Reaction sequence 2]
Step 1: beta-D-Glucose 6-phosphate => D-Glucono-1,5-lactone 6-phosphate. Reaction R02736 (zwf), as in step 1 of reaction sequence 1.
Step 2: D-Glucono-1,5-lactone 6-phosphate => 6-Phospho-D-gluconate. Reaction R02035 (pgl), as in step 2 of reaction sequence 1.
Step 3: 6-Phospho-D-gluconate => 2-Dehydro-3-deoxy-6-phospho-D-gluconate. 6-Phospho-D-gluconate <=> 2-Dehydro-3-deoxy-6-phospho-D-gluconate + H2O (R02036, EC 4.2.1.12). Catalysed by phosphogluconate dehydratase: BF3285c2_0314.
Step 4: 2-Dehydro-3-deoxy-6-phospho-D-gluconate <=> D-Glyceraldehyde 3-phosphate + Pyruvate (R05605, EC 4.1.2.14). Catalysed by 2-dehydro-3-deoxyphosphogluconate aldolase / (4S)-4-hydroxy-2-oxoglutarate aldolase: BF3285c2_0712.

[Further reactions]
* D-Fructose 1,6-bisphosphate <=> D-Glyceraldehyde 3-phosphate. D-Fructose 1,6-bisphosphate <=> Glycerone phosphate + D-Glyceraldehyde 3-phosphate (R01068, EC 4.1.2.13). Catalysed by fructose-bisphosphate aldolase, class II: fbaA (BF3285c2_0395).
* D-Ribose 5-phosphate <=> 5-Phospho-alpha-D-ribose 1-diphosphate. ATP + D-Ribose 5-phosphate <=> AMP + 5-Phospho-alpha-D-ribose 1-diphosphate (R01049, EC 2.7.6.1). Catalysed by ribose-phosphate pyrophosphokinase: prsA (BF3285c1_1414).
* 2-Dehydro-3-deoxy-D-gluconate => 2-Dehydro-3-deoxy-6-phospho-D-gluconate. ATP + 2-Dehydro-3-deoxy-D-gluconate <=> ADP + 2-Dehydro-3-deoxy-6-phospho-D-gluconate (R01541, EC 2.7.1.45). Catalysed by 2-dehydro-3-deoxygluconokinase: BF3285c1_1640.
* D-Xylulose 5-phosphate => D-Glyceraldehyde 3-phosphate. D-Xylulose 5-phosphate + Orthophosphate <=> Acetyl phosphate + D-Glyceraldehyde 3-phosphate + H2O (R01621, EC 4.1.2.9). Catalysed by xylulose-5-phosphate/fructose-6-phosphate phosphoketolase: xfp (BF3285c2_1020).
* D-Fructose 1,6-bisphosphate => D-Fructose 6-phosphate. D-Fructose 1,6-bisphosphate + H2O <=> D-Fructose 6-phosphate + Orthophosphate (R00762, EC 3.1.3.11). Catalysed by fructose-1,6-bisphosphatase I: fbp (BF3285c2_0396); fructose-1,6-bisphosphatase II / sedoheptulose-1,7-bisphosphatase: glpX (BF3285c1_2083).
* alpha-D-Glucose 6-phosphate <=> beta-D-Fructose 6-phosphate (R02740, EC 5.3.1.9). Catalysed by glucose-6-phosphate isomerase: pgi.
* D-Glycerate => 2-Phospho-D-glycerate. D-Glycerate + ATP <=> 2-Phospho-D-glycerate + ADP (R08572, EC 2.7.1.165). Catalysed by glycerate 2-kinase: BF3285c1_0322.
* D-Ribose <=> D-Ribose 5-phosphate. ATP + D-Ribose <=> ADP + D-Ribose 5-phosphate (R01051, EC 2.7.1.15). Catalysed by ribokinase: BF3285c2_0795.
* alpha-D-Ribose 1-phosphate <=> D-Ribose 5-phosphate (R01057, EC 5.4.2.2). Catalysed by phosphoglucomutase: pgm (BF3285c1_0931).
* Deoxyribose <=> 2-Deoxy-D-ribose 5-phosphate. 2-Deoxy-D-ribose 5-phosphate + ADP <=> Deoxyribose + ATP (R02750, EC 2.7.1.15). Catalysed by ribokinase: BF3285c2_0795.
* D-Ribose 1,5-bisphosphate => 5-Phospho-alpha-D-ribose 1-diphosphate. D-Ribose 1,5-bisphosphate + ATP <=> 5-Phospho-alpha-D-ribose 1-diphosphate + ADP (R06836, EC 2.7.4.23). Catalysed by ribose 1,5-bisphosphokinase: BF3285c1_1911.

This pathway is Pentose phosphate pathway - Brucella vulpis.
KEGG pathway bvl00030
Class: Metabolism > Carbohydrate metabolism

[Modules complete in this genome]
* Glucuronate degradation, glucuronate => pyruvate + glyceraldehyde-3P (M00061)
* Pentose phosphate pathway (Pentose phosphate cycle) (M00004)
* PRPP biosynthesis, ribose-5P => PRPP (M00005)
* Pentose phosphate pathway, oxidative phase, glucose-6P => ribulose-5P (M00006)
* Pentose phosphate pathway, non-oxidative phase, fructose-6P => ribose-5P (M00007)
* Entner-Doudoroff pathway, glucose-6P => glyceraldehyde-3P + pyruvate (M00008)
